Aminobenzoate degradation - Algoriphagus sp. NBT04N3
KEGG pathway algo00627
Organism: Algoriphagus sp. NBT04N3 (Prokaryotes > Bacteria > Bacteroidota > Algoriphagus)
Derived from the reference map by orthology, which does not show that the pathway is active here.
Class: Metabolism > Xenobiotics biodegradation and metabolism

[Reactions]
Benzonitrile => Benzoate. Benzonitrile + 2 H2O <=> Benzoate + Ammonia (R05591, EC 3.5.5.1). Catalysed by nitrilase: GYM62_01365.
Benzamide => Benzoate. Benzamide + H2O <=> Benzoate + Ammonia (R05590, EC 3.5.1.4). Catalysed by amidase: GYM62_17600.
